AGORA2 Providencia sneebia DSM 19967: Nucleotide interconversion
Organism: Providencia sneebia DSM 19967
60 reactions and 36 genes.
Reactions are grouped by the subsystem they have in other AGORA2 strains.

reaction | equation | compartment | EC | gene rule | PMID
2,3-Cyclic UMP 3-nucleotidohydrolase | 2,3-cyclic UMP(1-) + H2O => 3-UMP(2-) + H+ | cytoplasm | 3.1.4.16 | OO7_RS14995 | -
2,3-Cyclic CMP 3-nucleotidohydrolase | 2,3-Cyclic CMP + H2O => 3-cmp + H+ | cytoplasm | 3.1.4.16 | OO7_RS14995 | -
2,3-Cyclic AMP 3-nucleotidohydrolase | 2,3-Cyclic AMP + H2O => 3-AMP(2-) + H+ | cytoplasm | 3.1.4.16 | OO7_RS14995 | -
2,3-Cyclic GMP 3-nucleotidohydrolase | 2,3-Cyclic GMP + H2O => 3-GMP + H+ | cytoplasm | 3.1.4.16 | OO7_RS14995 | -
Adenylate Kinase | AMP + ATP <=> 2 ADP | cytoplasm | 2.7.4.3 | - | -
Adenylate Cyclase | ATP => 3,5-cyclic AMP(1-) + Diphosphate | cytoplasm | 4.6.1.1 | OO7_RS04365 or OO7_RS00740 or OO7_RS00740 or OO7_RS04365 | -
ADPribose Diphosphatase | ADPribose + H2O => AMP + 2 H+ + alpha-D-Ribose 5-phosphate | cytoplasm | 3.6.1.13 | OO7_RS04410 | -
Adenylosuccinate Synthase | L-aspartate + GTP + IMP => N6-(1,2-Dicarboxyethyl)-AMP + GDP + 2 H+ + phosphate | cytoplasm | 6.3.4.4 | OO7_RS00560 | -
AMP nucleosidase | AMP + H2O => Adenine + alpha-D-Ribose 5-phosphate | cytoplasm | 3.2.2.4 | OO7_RS09170 | -
Purine-Nucleoside Phosphorylase (Adenosine) | Adenosine + phosphate <=> Adenine + alpha-D-Ribose 1-phosphate | cytoplasm | 2.4.2.1 | OO7_RS15265 | -
Purine-Nucleoside Phosphorylase (Xanthosine) | phosphate + xanthosine <=> alpha-D-Ribose 1-phosphate + Xanthine | cytoplasm | 2.4.2.-, 2.4.2.1 | OO7_RS15265 | -
Ap4A hydrolase | P(1),P(4)-bis(5-adenosyl) tetraphosphate(4-) + H2O => 2 ADP + 2 H+ | cytoplasm | 3.6.1.41 | OO7_RS04655 | -
3, 5-Bisphosphate Nucleotidase | H2O + adenosine 3,5-bismonophosphate(4-) => AMP + phosphate | cytoplasm | 3.1.3.7, 3.1.3.97 | OO7_RS00485 | -
ATPcytidine 5-Phosphotransferase | ATP + Cytidine => ADP + CMP + H+ | cytoplasm | 2.7.1.213, 2.7.1.48 | OO7_RS06395 | -
cytidine kinase (GTP) | Cytidine + GTP => CMP + GDP + H+ | cytoplasm | 2.7.1.213, 2.7.1.48 | OO7_RS06395 | -
Cytidylate Kinase (CMP) | ATP + CMP <=> ADP + CDP | cytoplasm | 2.7.4.14, 2.7.4.25 | OO7_RS06820 | -
Nucleoside-Diphosphate Kinase (ATP:CDP) | ATP + CDP <=> ADP + CTP | cytoplasm | 2.7.4.6 | OO7_RS11965 | -
dCTP deaminase | CTP + H2O + H+ => Ammonium + UTP | cytoplasm | 3.5.4.13 | OO7_RS06400 | -
CTP Synthase (NH3) | ATP + Ammonium + UTP => ADP + CTP + 2 H+ + phosphate | cytoplasm | 6.3.4.2 | OO7_RS13590 | -
ribonucleoside-triphosphate reductase (CTP) | CTP + Reduced thioredoxin => dCTP + H2O + Oxidized thioredoxin | cytoplasm | 1.17.4.2 | OO7_RS00150 | -
dCTP deaminase | dCTP + H2O + H+ => dUTP + Ammonium | cytoplasm | 3.5.4.13 | OO7_RS06400 | -
Nucleoside-Diphosphate Kinase (ATP:dUDP) | ATP + dUDP <=> ADP + dUTP | cytoplasm | 2.7.4.6 | OO7_RS11965 | -
Nucleoside-Diphosphate Kinase (ATP:dCDP) | ATP + dCDP <=> ADP + dCTP | cytoplasm | 2.7.4.6 | OO7_RS11965 | -
UTPcytidine 5-phosphotransferase | Cytidine + UTP => CMP + H+ + UDP | cytoplasm | 2.7.1.48 | OO7_RS06395 | -
Nucleoside-Diphosphate Kinase (ATP:UDP) | ATP + UDP <=> ADP + UTP | cytoplasm | 2.7.4.6 | OO7_RS11965 | -
ribonucleoside-triphosphate reductase (UTP) | Reduced thioredoxin + UTP => dUTP + H2O + Oxidized thioredoxin | cytoplasm | 1.17.4.2 | OO7_RS00150 | -
Ribonucleoside-Diphosphate Reductase (CDP) | CDP + Reduced thioredoxin => dCDP + H2O + Oxidized thioredoxin | cytoplasm | 1.17.4.1 | OO7_RS11290 or (OO7_RS05700 and OO7_RS05705 and OO7_RS05695) or OO7_RS11285 | -
Cytidylate Kinase (dCMP) | ATP + dCMP <=> ADP + dCDP | cytoplasm | 2.7.4.13, 2.7.4.14, 2.7.4.25 | OO7_RS06820 | -
Deoxyadenosine Deaminase | 2-deoxyadenosine + H2O + H+ => Deoxyinosine + Ammonium | cytoplasm | 3.5.4.4 | OO7_RS08700 or OO7_RS09450 | -
Deoxyguanylate Kinase (dGMP:ATP) | ATP + dGMP <=> ADP + dGDP | cytoplasm | 2.7.4.12, 2.7.4.13, 2.7.4.8 | OO7_RS02805 | -
Nucleoside-Diphosphate Kinase (ATP:dGDP) | ATP + dGDP <=> ADP + dGTP | cytoplasm | 2.7.4.6 | OO7_RS11965 | -
Nucleoside triphosphate tripolyhydrolase | dGTP + H2O => Deoxyguanosine + triphosphate(5-) | cytoplasm | 3.1.5.1 | OO7_RS13610 | -
Deoxyuridine Kinase (ATP:Deoxyuridine) | ATP + Deoxyuridine => ADP + dUMP + H+ | cytoplasm | 2.7.1.145, 2.7.1.21 | OO7_RS09760 | -
Thymidylate Synthase | dUMP + 5,10-Methylenetetrahydrofolate => 7,8-Dihydrofolate + dTMP | cytoplasm | 2.1.1.45 | OO7_RS04735 | -
DTMP Kinase | ATP + dTMP => ADP + dTDP | cytoplasm | 2.7.4.12, 2.7.4.13, 2.7.4.9 | OO7_RS10535 | -
Nucleoside-Diphosphate Kinase (ATP:dTDP) | ATP + dTDP <=> ADP + dTTP | cytoplasm | 2.7.4.6 | OO7_RS11965 | -
Deoxyuridine Phosphorylase | Deoxyuridine + phosphate <=> 2-Deoxy-D-ribose 1-phosphate + uracil | cytoplasm | 2.4.2.1, 2.4.2.2, 2.4.2.3, 2.4.2.4 | OO7_RS15265 | -
Guanosine ribohydrolase | Guanosine + H2O => Guanine + D-ribose | cytoplasm | 3.2.2.1 | OO7_RS15650 | -
guanosine-5-triphosphate,3-diphosphate diphosphatase | Guanosine 3-diphosphate 5-triphosphate + H2O => H+ + phosphate + Guanosine 3,5-bis(diphosphate) | cytoplasm | 3.6.1.40 | OO7_RS00885 | -
guanosine-3,5-bis(diphosphate) 3-diphosphatase | H2O + Guanosine 3,5-bis(diphosphate) => GDP + Diphosphate | cytoplasm | 3.1.7.2 | OO7_RS02795 | -
IMP Dehydrogenase | H2O + IMP + NAD+ => H+ + NADH + Xanthosine 5-phosphate | cytoplasm | 1.1.1.205 | OO7_RS10070 | -
GMP Synthase | ATP + L-glutamine + H2O + Xanthosine 5-phosphate => AMP + L-glutamate + GMP + 2 H+ + Diphosphate | cytoplasm | 6.3.5.2 | OO7_RS10065 | -
Guanylate Kinase (GMP:ATP) | ATP + GMP <=> ADP + GDP | cytoplasm | 2.7.4.8 | OO7_RS02805 | -
guanylate kinase (GMPdATP) | dATP + GMP <=> dADP + GDP | cytoplasm | 2.7.4.8 | OO7_RS02805 | -
Nucleoside-Diphosphate Kinase (ATP:dADP) | ATP + dADP <=> ADP + dATP | cytoplasm | 2.7.4.6 | OO7_RS11965 | -
Inosine hydrolase | H2O + Inosine => Hypoxanthine + D-ribose | cytoplasm | 3.2.2.8 | OO7_RS15650 | -
hypoxanthine dehydrogenase | H2O + Hypoxanthine + NAD+ => H+ + NADH + Xanthine | cytoplasm | 1.17.1.4 | OO7_RS13890 | -
Nucleoside-Diphosphate Kinase (ATP:GDP) | ATP + GDP <=> ADP + GTP | cytoplasm | 2.7.4.6 | OO7_RS11965 | -
Ribonucleoside-Diphosphate Reductase (ADP) | ADP + Reduced thioredoxin => dADP + H2O + Oxidized thioredoxin | cytoplasm | 1.17.4.1 | OO7_RS11290 or (OO7_RS05705 and OO7_RS05700 and OO7_RS05695) or OO7_RS11285 | -
Ribonucleoside-Diphosphate Reductase (GDP) | GDP + Reduced thioredoxin => dGDP + H2O + Oxidized thioredoxin | cytoplasm | 1.17.4.1 | OO7_RS11290 or (OO7_RS05700 and OO7_RS05705 and OO7_RS05695) or OO7_RS11285 | -
Ribonucleoside-Diphosphate Reductase (UDP) | Reduced thioredoxin + UDP => dUDP + H2O + Oxidized thioredoxin | cytoplasm | 1.17.4.1 | OO7_RS11290 or (OO7_RS05695 and OO7_RS05705 and OO7_RS05700) or OO7_RS11285 | -
ribonucleoside-triphosphate reductase (ATP) | ATP + Reduced thioredoxin => dATP + H2O + Oxidized thioredoxin | cytoplasm | 1.17.4.2 | OO7_RS00150 | -
ribonucleoside-triphosphate reductase (GTP) | GTP + Reduced thioredoxin => dGTP + H2O + Oxidized thioredoxin | cytoplasm | 1.17.4.2 | OO7_RS00150 | -
Sulfate Adenylyltransferase | ATP + H+ + sulfate => 5-adenylyl sulfate(2-) + Diphosphate | cytoplasm | 2.7.7.4 | OO7_RS13970 or OO7_RS13965 | -
Adenylyl-Sulfate Kinase | 5-adenylyl sulfate(2-) + ATP => ADP + H+ + Phosphoadenosine phosphosulfate | cytoplasm | 2.7.1.25 | OO7_RS13960 | -
Thymidine Kinase (ATP:Thymidine) | ATP + Thymidine => ADP + dTMP + H+ | cytoplasm | 2.7.1.145, 2.7.1.21 | OO7_RS09760 | -
uridylate kinase (UMP) | ATP + UMP => ADP + UDP | cytoplasm | 2.7.4.22 | - | -
Xanthosine hydrolase | H2O + xanthosine => D-ribose + Xanthine | cytoplasm | 3.2.2.8 | OO7_RS15650 | -
ITPcytidine 5-phosphotransferase | Cytidine + ITP(3-) => CMP + H+ + IDP(3-) | cytoplasm | 2.7.4.14 | OO7_RS06820 | -
Nucleoside-Diphosphate Kinase (ATP:IDP) | ATP + IDP(3-) <=> ADP + ITP(3-) | cytoplasm | 2.7.4.6 | OO7_RS11965 | -

Genes: OO7_RS14995, OO7_RS04365, OO7_RS00740, OO7_RS04410, OO7_RS13960, OO7_RS00560, OO7_RS09170, OO7_RS04655, OO7_RS00485, OO7_RS13590, OO7_RS06395, OO7_RS06820, OO7_RS08700, OO7_RS09450, OO7_RS06400, OO7_RS02805, OO7_RS10535, OO7_RS09760, OO7_RS15265, OO7_RS10065, OO7_RS15650, OO7_RS00885, OO7_RS13890, OO7_RS10070, OO7_RS11965, OO7_RS13610, OO7_RS02795, OO7_RS11290, OO7_RS05705, OO7_RS05700, OO7_RS05695, OO7_RS11285, OO7_RS00150, OO7_RS13970, OO7_RS13965, OO7_RS04735